Organism: Rahnella woolbedingensis. Proteins placed by automatic annotation (unreviewed entries).

Sub-pathway: L-leucine from 3-methyl-2-oxobutanoate
Step 1 of 4: 2-isopropylmalate synthase (EC 2.3.3.13). Genes: leuA (D6C13_21020, A0A419N3V0), leuA (D6C13_09170, A0A419NAC4)
  3-methyl-2-oxobutanoate + acetyl-CoA + H2O = (2S)-2-isopropylmalate + CoA + H(+) [RHEA:21524]
Step 2 of 4: 3-isopropylmalate dehydratase (EC 4.2.1.33). Genes: leuD (D6C13_09185, A0A419NA27), leuC (D6C13_09180, A0A419NA75), leuC (D6C13_03040, A0A419NDS5), leuD (D6C13_03035, A0A419NDU2)
  (2R,3S)-3-isopropylmalate = (2S)-2-isopropylmalate [RHEA:32287]
Step 3 of 4: 3-isopropylmalate dehydrogenase (EC 1.1.1.85). Genes: leuB (D6C13_09175, A0A419NA42)
  (2R,3S)-3-isopropylmalate + NAD(+) = 4-methyl-2-oxopentanoate + CO2 + NADH [RHEA:32271]
Step 4 of 4: branched-chain-amino-acid transaminase (EC 2.6.1.42). Genes: ilvE (D6C13_20115, A0A419N484)
  L-isoleucine + 2-oxoglutarate = (S)-3-methyl-2-oxopentanoate + L-glutamate [RHEA:24801]
  L-leucine + 2-oxoglutarate = 4-methyl-2-oxopentanoate + L-glutamate [RHEA:18321]
  L-valine + 2-oxoglutarate = 3-methyl-2-oxobutanoate + L-glutamate [RHEA:24813]

Pathway: L-leucine biosynthesis (amino-acid biosynthesis) in Rahnella woolbedingensis.
